Cell cycle organisation > DNA replication > elongation > single-stranded-DNA binding RPA complex > component RPA2
Dioscorea dumetorum, MapMan bin assignment (PLAZA 5.0)

Identifier: 13.2.3.5.2
Parent bin: Cell cycle organisation > DNA replication > elongation > single-stranded-DNA binding RPA complex

Genes assigned to this bin (2):
- DDU500G0241
- DDU273G0117
